Brevundimonas nasdae A30

Carbohydrate-active enzymes of this genome, by CAZy family (locus or protein name [GenBank protein]).
Taxonomy ID: 172043
Lineage: cellular organisms; Bacteria; Pseudomonadati; Pseudomonadota; Alphaproteobacteria; Caulobacterales; Caulobacteraceae; Brevundimonas
Glycoside Hydrolases (GH) in 41 proteins; GlycosylTransferases (GT) in 39 proteins; Polysaccharide Lyases (PL) in 3 proteins; Carbohydrate Esterases (CE) in 3 proteins; Carbohydrate-Binding Modules (CBM) in 1 proteins

GH1
  KWG63_14750 (fragment) [QYC13453.1]
  KWG63_17765 (fragment) [QYC15948.1]
GH3
  KWG63_08605 [QYC15607.1]
  KWG63_05130 (NagZ) [QYC14985.1]
  KWG63_18030 (BglX) [QYC15953.1]
  KWG63_17775 [QYC14004.1]
  KWG63_03140 (BglX) [QYC14629.1]
  KWG63_05325 [QYC15021.1]
  KWG63_02185 [QYC14458.1]
GH5
  KWG63_03180 [QYC14637.1]
GH5+CBM6
  KWG63_13040 [QYC13142.1]
GH10
  KWG63_05920 [QYC15129.1]
GH13
  KWG63_05555 [QYC15064.1]
  KWG63_05560 [QYC15782.1]
GH15
  KWG63_10690 [QYC12724.1]
  KWG63_05585 [QYC15069.1]
GH16
  KWG63_13615 [QYC13250.1]
GH18+CE4+GT2
  KWG63_06200 [QYC15183.1]
GH20
  KWG63_12495 [QYC13042.1]
  KWG63_17750 [QYC14001.1]
GH23
  KWG63_11095 [QYC12794.1]
  KWG63_11205 [QYC15856.1]
  KWG63_00735 [QYC14204.1]
  KWG63_07320 [QYC15375.1]
  KWG63_02635 [QYC15734.1]
  KWG63_13995 [QYC15901.1]
GH24
  KWG63_16690 [QYC13806.1]
  KWG63_02115 [QYC14447.1]
GH36
  KWG63_14675 [QYC13439.1]
GH65
  KWG63_14785 [QYC13459.1]
GH78
  KWG63_03160 [QYC14633.1]
GH87
  KWG63_08620 [QYC15609.1]
GH97
  KWG63_05570 [QYC15066.1]
  KWG63_08615 [QYC15829.1]
GH102
  KWG63_10435 [QYC12676.1]
GH103
  KWG63_04840 [QYC14930.1]
GH144
  KWG63_18065 [QYC14054.1]
GH171
  KWG63_17370 [QYC13933.1]
GH176
  KWG63_14515 [QYC13414.1]
GHnc
  KWG63_05700 [QYC15090.1]
  KWG63_03965 [QYC14774.1]
GT2
  KWG63_09845 [QYC12563.1]
  KWG63_16640 [QYC13798.1]
  KWG63_16645 [QYC13799.1]
  KWG63_17840 [QYC14016.1]
  KWG63_00760 [QYC14208.1]
  KWG63_04160 [QYC14808.1]
  KWG63_08320 [QYC15555.1]
  KWG63_17835 [QYC14015.1]
  KWG63_05395 (MdoH) [QYC15033.1]
GT4
  KWG63_10705 [QYC12726.1]
  KWG63_10080 [QYC12607.1]
  KWG63_08995 [QYC15672.1]
  KWG63_04145 [QYC14805.1]
  KWG63_13890 (fragment) [QYC15899.1]
  KWG63_04140 [QYC14804.1]
  KWG63_08290 [QYC15549.1]
  KWG63_13875 (fragment) [QYC15897.1]
  KWG63_18110 [QYC14060.1]
  KWG63_14520 [QYC13415.1]
  KWG63_04150 [QYC14806.1]
  KWG63_08305 [QYC15552.1]
  KWG63_06420 [QYC15214.1]
GT9
  KWG63_12695 [QYC13077.1]
  KWG63_05215 [QYC15001.1]
GT19
  KWG63_00140 (LpxB) [QYC14104.1]
GT20
  KWG63_10685 [QYC12723.1]
GT26
  KWG63_17825 [QYC14014.1]
  KWG63_07080 [QYC15329.1]
GT28
  KWG63_14475 (MurG) [QYC13406.1]
GT30
  KWG63_04945 [QYC14949.1]
GT51
  KWG63_10835 [QYC12751.1]
  KWG63_09880 (MtgA) [QYC12569.1]
  KWG63_02415 [QYC14499.1]
GT107+GT107
  KWG63_14065 [QYC15903.1]
GT119
  KWG63_01715 (RodA) [QYC14377.1]
  KWG63_14470 (FtsW) [QYC13405.1]
GT121
  KWG63_05375 [QYC15029.1]
GTnc
  KWG63_08365 [QYC15564.1]
PL6
  KWG63_11815 [QYC12927.1]
PL17
  KWG63_11820 [QYC12928.1]
PL38
  KWG63_15075 [QYC13512.1]
CE9
  KWG63_12475 (NagA) [QYC13039.1]
CE11
  KWG63_14575 (LpxC) [QYC13425.1]